MapMan bin: Protein homeostasis > ubiquitin-proteasome system > 26S proteasome > 20S core particle > assembly > PAC3-PAC4 assembly chaperone dimer > component PAC4
Species: Zea mays
Database: MapMan bin assignment (MapMan store resource 537)
Identifier: 19.2.5.1.3.2.2
Parent bin: Protein homeostasis > ubiquitin-proteasome system > 26S proteasome > 20S core particle > assembly > PAC3-PAC4 assembly chaperone dimer

Genes assigned to this bin (2):
- LOC100217088 (uncharacterized LOC100217088)
- LOC100278713 (uncharacterized LOC100278713)
